Arginine and proline metabolism - Mangrovibacter phragmitis
KEGG pathway mphg00330
Organism: Mangrovibacter phragmitis (Prokaryotes > Bacteria > Enterobacteria > Mangrovibacter)
The steps and any description are KEGG's general ones. This genome's genes are matched to them by orthology.
Class: Metabolism > Amino acid metabolism

Arginine succinyltransferase pathway, arginine => glutamate (module M00879, complete in this genome)
1) L-Arginine => N2-Succinyl-L-arginine. Succinyl-CoA + L-Arginine <=> CoA + N2-Succinyl-L-arginine (R00832, EC 2.3.1.109). Catalysed by arginine N-succinyltransferase: astA (MPHASIOC01_001008).
2) N2-Succinyl-L-arginine => N2-Succinyl-L-ornithine. N2-Succinyl-L-arginine + 2 H2O <=> N2-Succinyl-L-ornithine + CO2 + 2 Ammonia (R04189, EC 3.5.3.23). Catalysed by succinylarginine dihydrolase: astB (MPHASIOC01_001010).
3) N2-Succinyl-L-ornithine => N-Succinyl-L-glutamate 5-semialdehyde. N2-Succinyl-L-ornithine + 2-Oxoglutarate <=> N-Succinyl-L-glutamate 5-semialdehyde + L-Glutamate (R04217, EC 2.6.1.81). Catalysed by succinylornithine aminotransferase: MPHASIOC01_001007.
4) N-Succinyl-L-glutamate 5-semialdehyde => N-Succinyl-L-glutamate. N-Succinyl-L-glutamate 5-semialdehyde + NAD+ + H2O <=> N-Succinyl-L-glutamate + NADH + H+ (R05049, EC 1.2.1.71). Catalysed by succinylglutamic semialdehyde dehydrogenase: astD (MPHASIOC01_001009).
5) N-Succinyl-L-glutamate => L-Glutamate. N-Succinyl-L-glutamate + H2O <=> L-Glutamate + Succinate (R00411, EC 3.5.1.96). Catalysed by succinylglutamate desuccinylase: astE (MPHASIOC01_001011).

Proline biosynthesis, glutamate => proline (module M00015, complete in this genome)
1) L-Glutamate => L-Glutamyl 5-phosphate. ATP + L-Glutamate <=> ADP + L-Glutamyl 5-phosphate (R00239, EC 2.7.2.11). Catalysed by glutamate 5-kinase: proB (MPHASIOC01_004372).
2) L-Glutamyl 5-phosphate => L-Glutamate 5-semialdehyde. L-Glutamate 5-semialdehyde + Orthophosphate + NADP+ <=> L-Glutamyl 5-phosphate + NADPH + H+ (R03313, EC 1.2.1.41). Catalysed by glutamate-5-semialdehyde dehydrogenase: proA (MPHASIOC01_004371).
3) L-Glutamate 5-semialdehyde <=> (S)-1-Pyrroline-5-carboxylate. L-Glutamate 5-semialdehyde <=> (S)-1-Pyrroline-5-carboxylate + H2O (R03314). Non-enzymatic.
4) (S)-1-Pyrroline-5-carboxylate <=> L-Proline. L-Proline + NADP+ <=> (S)-1-Pyrroline-5-carboxylate + NADPH + H+ (R01251, EC 1.5.1.2). Catalysed by pyrroline-5-carboxylate reductase: MPHASIOC01_000339, proC (MPHASIOC01_004202).

Proline degradation, proline => glutamate (module M00970, complete in this genome)
1) L-Proline => (S)-1-Pyrroline-5-carboxylate. L-Proline + Quinone <=> (S)-1-Pyrroline-5-carboxylate + Hydroquinone (R01253, EC 1.5.5.2). Catalysed by RHH-type transcriptional regulator, proline utilization regulon repressor / proline dehydrogenase / delta 1-pyrroline-5-carboxylate dehydrogenase: putA (MPHASIOC01_000739).
2) (S)-1-Pyrroline-5-carboxylate <=> L-Glutamate 5-semialdehyde. L-Glutamate 5-semialdehyde <=> (S)-1-Pyrroline-5-carboxylate + H2O (R03314). Non-enzymatic.
3) L-Glutamate 5-semialdehyde => L-Glutamate. L-Glutamate 5-semialdehyde + NADP+ + H2O <=> L-Glutamate + NADPH + H+ (R13148, EC 1.2.1.88). Catalysed by RHH-type transcriptional regulator, proline utilization regulon repressor / proline dehydrogenase / delta 1-pyrroline-5-carboxylate dehydrogenase: putA.

Polyamine biosynthesis, arginine => agmatine => putrescine => spermidine (module M00133, partly present)
1) L-Arginine => Agmatine. L-Arginine <=> Agmatine + CO2 (R00566, EC 4.1.1.19). Catalysed by arginine decarboxylase: speA (MPHASIOC01_003332).
2) Agmatine => Putrescine. Reaction R01157. No gene is listed for this step.
3) New starting compound: S-Adenosyl-L-methionine => S-Adenosylmethioninamine. S-Adenosyl-L-methionine + H+ <=> S-Adenosylmethioninamine + CO2 (R00178, EC 4.1.1.50). Catalysed by S-adenosylmethionine decarboxylase: speD (MPHASIOC01_004486).
4) S-Adenosylmethioninamine + Putrescine => Spermidine. S-Adenosylmethioninamine + Putrescine <=> 5'-Methylthioadenosine + Spermidine (R01920, EC 2.5.1.16). Catalysed by spermidine synthase: speE (MPHASIOC01_004485).

Further reactions
  (S)-1-Pyrroline-5-carboxylate <=> L-Proline. L-Proline + NAD+ <=> (S)-1-Pyrroline-5-carboxylate + NADH + H+ (R01248, EC 1.5.1.2). Catalysed by pyrroline-5-carboxylate reductase: MPHASIOC01_000339, proC.
  L-Ornithine => Putrescine. L-Ornithine <=> Putrescine + CO2 (R00670, EC 4.1.1.17). Catalysed by ornithine decarboxylase: MPHASIOC01_003355.
  4-Guanidinobutanamide => 4-Guanidinobutanoate. 4-Guanidinobutanamide + H2O <=> 4-Guanidinobutanoate + Ammonia (R03180, EC 3.5.1.4). Catalysed by amidase: MPHASIOC01_005148.
  4-Guanidinobutanoate <=> 4-Aminobutanoate. 4-Guanidinobutanoate + H2O <=> 4-Aminobutanoate + Urea (R01990, EC 3.5.3.7). Catalysed by guanidinobutyrase: speB (MPHASIOC01_004277).
  Agmatine => N-Carbamoylputrescine. Agmatine + H2O <=> N-Carbamoylputrescine + Ammonia (R01416, EC 3.5.3.12). Catalysed by agmatine deiminase: aguA (MPHASIOC01_002569).
  N-Carbamoylputrescine => Putrescine. N-Carbamoylputrescine + H2O <=> Putrescine + CO2 + Ammonia (R01152, EC 3.5.1.53). Catalysed by N-carbamoylputrescine amidase: aguB (MPHASIOC01_002570).
  4-Aminobutyraldehyde => 4-Aminobutanoate. 4-Aminobutyraldehyde + NAD+ + H2O <=> 4-Aminobutanoate + NADH + H+ (R02549, EC 1.2.1.19). Catalysed by aminobutyraldehyde dehydrogenase: patD (MPHASIOC01_001281).
  Putrescine => N-Acetylputrescine. Acetyl-CoA + Putrescine <=> CoA + N-Acetylputrescine (R01154, EC 2.3.1.57). Catalysed by diamine N-acetyltransferase: speG (MPHASIOC01_001151).
  Putrescine => 4-Aminobutyraldehyde. Putrescine + 2-Oxoglutarate <=> 4-Aminobutyraldehyde + L-Glutamate (R01155, EC 2.6.1.82). Catalysed by putrescine aminotransferase: ygjG (MPHASIOC01_003615).
  Creatinine => N-Methylhydantoin. Creatinine + H2O <=> N-Methylhydantoin + Ammonia (R02922, EC 3.5.4.21). Catalysed by cytosine/creatinine deaminase: MPHASIOC01_003828.
  L-Glutamate 5-semialdehyde => L-Glutamate. L-Glutamate 5-semialdehyde + NAD+ + H2O <=> L-Glutamate + NADH + H+ (R00245, EC 1.2.1.88). Catalysed by RHH-type transcriptional regulator, proline utilization regulon repressor / proline dehydrogenase / delta 1-pyrroline-5-carboxylate dehydrogenase: putA.
  (S)-1-Pyrroline-5-carboxylate => L-Glutamate. (S)-1-Pyrroline-5-carboxylate + NAD+ + 2 H2O <=> L-Glutamate + NADH + H+ (R00707, EC 1.2.1.88). Catalysed by RHH-type transcriptional regulator, proline utilization regulon repressor / proline dehydrogenase / delta 1-pyrroline-5-carboxylate dehydrogenase: putA.
  L-1-Pyrroline-3-hydroxy-5-carboxylate => Hydroxyproline. Hydroxyproline + NAD+ <=> L-1-Pyrroline-3-hydroxy-5-carboxylate + NADH + H+ (R03291, EC 1.5.1.2). Catalysed by pyrroline-5-carboxylate reductase: MPHASIOC01_000339, proC.
  L-1-Pyrroline-3-hydroxy-5-carboxylate => Hydroxyproline. Hydroxyproline + NADP+ <=> L-1-Pyrroline-3-hydroxy-5-carboxylate + NADPH + H+ (R03293, EC 1.5.1.2). Catalysed by pyrroline-5-carboxylate reductase: MPHASIOC01_000339, proC.
  L-4-Hydroxyglutamate semialdehyde => L-erythro-4-Hydroxyglutamate. L-erythro-4-Hydroxyglutamate + NADH + H+ <=> L-4-Hydroxyglutamate semialdehyde + NAD+ + H2O (R05051, EC 1.2.1.88). Catalysed by RHH-type transcriptional regulator, proline utilization regulon repressor / proline dehydrogenase / delta 1-pyrroline-5-carboxylate dehydrogenase: putA.
  L-erythro-4-Hydroxyglutamate => (4R)-4-Hydroxy-2-oxoglutarate. L-erythro-4-Hydroxyglutamate + 2-Oxoglutarate <=> (4R)-4-Hydroxy-2-oxoglutarate + L-Glutamate (R05052, EC 2.6.1.1). Catalysed by aspartate aminotransferase: MPHASIOC01_000611.
  L-erythro-4-Hydroxyglutamate => (4R)-4-Hydroxy-2-oxoglutarate. D-Aspartate + (4R)-4-Hydroxy-2-oxoglutarate <=> Oxaloacetate + L-erythro-4-Hydroxyglutamate (R05053, EC 2.6.1.21). Catalysed by D-alanine transaminase: MPHASIOC01_002084.
  L-1-Pyrroline-3-hydroxy-5-carboxylate => L-erythro-4-Hydroxyglutamate. L-1-Pyrroline-3-hydroxy-5-carboxylate + NAD+ + 2 H2O <=> L-erythro-4-Hydroxyglutamate + NADH + H+ (R04444, EC 1.2.1.88). Catalysed by RHH-type transcriptional regulator, proline utilization regulon repressor / proline dehydrogenase / delta 1-pyrroline-5-carboxylate dehydrogenase: putA.
  L-1-Pyrroline-3-hydroxy-5-carboxylate => L-erythro-4-Hydroxyglutamate. L-1-Pyrroline-3-hydroxy-5-carboxylate + NADP+ + 2 H2O <=> L-erythro-4-Hydroxyglutamate + NADPH + H+ (R04445, EC 1.2.1.88). Catalysed by RHH-type transcriptional regulator, proline utilization regulon repressor / proline dehydrogenase / delta 1-pyrroline-5-carboxylate dehydrogenase: putA.
  Peptide => L-Proline. Peptide + H2O <=> L-Proline + Peptide (R00135, EC 3.4.11.5). Catalysed by proline iminopeptidase: MPHASIOC01_004723.

Modules complete in this genome
  Proline biosynthesis, glutamate => proline (M00015)
  Arginine succinyltransferase pathway, arginine => glutamate (M00879)
  Proline degradation, proline => glutamate (M00970)
